Organism: Saccharopolyspora hordei. Proteins placed by automatic annotation (unreviewed entries).

Member: purine-nucleoside phosphorylase (EC 2.4.2.1). Genes: HNR68_001387 (A0A853AQD0)
  a purine 2'-deoxy-D-ribonucleoside + phosphate = a purine nucleobase + 2-deoxy-alpha-D-ribose 1-phosphate [RHEA:36431]

Pathway: purine nucleoside salvage (purine metabolism) in Saccharopolyspora hordei.
